Organism: Mangrovactinospora gilvigrisea. Proteins placed by automatic annotation (unreviewed entries).

Sub-pathway: acetyl-CoA from acetate
Step 1 of 2: acetate kinase (EC 2.7.2.1). Genes: ackA (BIV57_12180, A0A1J7CC23)
  acetate + ATP = acetyl phosphate + ADP [RHEA:11352]
Step 2 of 2: phosphate acetyltransferase (EC 2.3.1.8). Genes: BIV57_12175 (A0A1J7BUR4)
  acetyl-CoA + phosphate = acetyl phosphate + CoA [RHEA:19521]

Pathway: acetyl-CoA biosynthesis (metabolic intermediate biosynthesis) in Mangrovactinospora gilvigrisea.
